Heme A biosynthesis in Brevundimonas bullata

Class: Porphyrin-containing compound metabolism. Proteins placed by automatic annotation (unreviewed entries).

Sub-pathway: heme A from heme O
Step 1 of 1: heme a synthase (EC 1.17.99.9). Genes: ctaA (HNP32_003242, A0A7W7IS17)
  Fe(II)-heme o + 2 A + H2O = Fe(II)-heme a + 2 AH2 [RHEA:63388]
